Biotin metabolism - Spirosoma endbachense
KEGG pathway senf00780
Organism: Spirosoma endbachense (Prokaryotes > Bacteria > Bacteroidota > Spirosoma)
The steps and any description are KEGG's general ones. This genome's genes are matched to them by orthology.
Class: Metabolism > Metabolism of cofactors and vitamins

## Biotin biosynthesis, pimeloyl-ACP/CoA => biotin (module M00123, complete in this genome)
(1) Pimeloyl-[acyl-carrier protein] => 8-Amino-7-oxononanoate. Pimeloyl-[acyl-carrier protein] + L-Alanine <=> 8-Amino-7-oxononanoate + Acyl-carrier protein + CO2 (R10124, EC 2.3.1.47). Catalysed by 8-amino-7-oxononanoate synthase: GJR95_03110, GJR95_27795.
(2) New starting compound: Pimeloyl-CoA => 8-Amino-7-oxononanoate. Pimeloyl-CoA + L-Alanine <=> 8-Amino-7-oxononanoate + CoA + CO2 (R03210, EC 2.3.1.47). Catalysed by 8-amino-7-oxononanoate synthase: GJR95_03110, GJR95_27795.
(3) 8-Amino-7-oxononanoate => 7,8-Diaminononanoate. S-Adenosyl-L-methionine + 8-Amino-7-oxononanoate <=> S-Adenosyl-4-methylthio-2-oxobutanoate + 7,8-Diaminononanoate (R03231, EC 2.6.1.62). Catalysed by adenosylmethionine---8-amino-7-oxononanoate aminotransferase: bioA (GJR95_27805).
(4) 7,8-Diaminononanoate => Dethiobiotin. ATP + 7,8-Diaminononanoate + CO2 <=> ADP + Orthophosphate + Dethiobiotin (R03182, EC 6.3.3.3). Catalysed by dethiobiotin synthetase: bioD (GJR95_27800).
(5) Dethiobiotin => Biotin. Dethiobiotin + Sulfur donor + 2 S-Adenosyl-L-methionine + 2 e- + 2 H+ <=> Biotin + 2 L-Methionine + 2 5'-Deoxyadenosine (R01078, EC 2.8.1.6). Catalysed by biotin synthase: bioB (GJR95_23035).

## Pimeloyl-ACP biosynthesis, BioC-BioH pathway, malonyl-ACP => pimeloyl-ACP (module M00572, partly present)
(1) Malonyl-[acyl-carrier protein] => Malonyl-[acp] methyl ester. Reaction R09543. No gene is listed for this step.
(2) Malonyl-[acp] methyl ester => 3-Ketoglutaryl-[acp] methyl ester. Malonyl-[acp] methyl ester + Malonyl-[acyl-carrier protein] <=> 3-Ketoglutaryl-[acp] methyl ester + CO2 + Acyl-carrier protein (R10115, EC 2.3.1.179). Catalysed by 3-oxoacyl-[acyl-carrier-protein] synthase II: GJR95_14890, GJR95_14900, fabF (GJR95_25405), fabF (GJR95_35170).
(3) 3-Ketoglutaryl-[acp] methyl ester => 3-Hydroxyglutaryl-[acp] methyl ester. 3-Ketoglutaryl-[acp] methyl ester + NADPH + H+ <=> 3-Hydroxyglutaryl-[acp] methyl ester + NADP+ (R10116, EC 1.1.1.100). Catalysed by 3-oxoacyl-[acyl-carrier protein] reductase: GJR95_02670, GJR95_02675, GJR95_07415, GJR95_13845, GJR95_23550, fabG (GJR95_31580), GJR95_34170, GJR95_37995.
(4) 3-Hydroxyglutaryl-[acp] methyl ester => Enoylglutaryl-[acp] methyl ester. 3-Hydroxyglutaryl-[acp] methyl ester <=> Enoylglutaryl-[acp] methyl ester + H2O (R10117, EC 4.2.1.59). Catalysed by 3-hydroxyacyl-[acyl-carrier-protein] dehydratase: GJR95_14895.
(5) Enoylglutaryl-[acp] methyl ester => Glutaryl-[acp] methyl ester. Enoylglutaryl-[acp] methyl ester + NADPH + H+ <=> Glutaryl-[acp] methyl ester + NADP+ (R10118, EC 1.3.1.10). Catalysed by enoyl-[acyl-carrier protein] reductase I: GJR95_30560.
(6) Glutaryl-[acp] methyl ester => 3-Ketopimeloyl-[acp] methyl ester. Glutaryl-[acp] methyl ester + Malonyl-[acyl-carrier protein] <=> 3-Ketopimeloyl-[acp] methyl ester + CO2 + Acyl-carrier protein (R10119, EC 2.3.1.179). Catalysed by 3-oxoacyl-[acyl-carrier-protein] synthase II: GJR95_14890, GJR95_14900, fabF.
(7) 3-Ketopimeloyl-[acp] methyl ester => 3-Hydroxypimeloyl-[acp] methyl ester. 3-Ketopimeloyl-[acp] methyl ester + NADPH + H+ <=> 3-Hydroxypimeloyl-[acp] methyl ester + NADP+ (R10120, EC 1.1.1.100). Catalysed by 3-oxoacyl-[acyl-carrier protein] reductase: GJR95_02670, GJR95_02675, GJR95_07415, GJR95_13845, GJR95_23550, fabG, GJR95_34170, GJR95_37995.
(8) 3-Hydroxypimeloyl-[acp] methyl ester => Enoylpimeloyl-[acp] methyl ester. 3-Hydroxypimeloyl-[acp] methyl ester <=> Enoylpimeloyl-[acp] methyl ester + H2O (R10121, EC 4.2.1.59). Catalysed by 3-hydroxyacyl-[acyl-carrier-protein] dehydratase: GJR95_14895.
(9) Enoylpimeloyl-[acp] methyl ester => Pimeloyl-[acyl-carrier protein] methyl ester. Enoylpimeloyl-[acp] methyl ester + NADPH + H+ <=> Pimeloyl-[acyl-carrier protein] methyl ester + NADP+ (R10122, EC 1.3.1.10). Catalysed by enoyl-[acyl-carrier protein] reductase I: GJR95_30560.
(10) Pimeloyl-[acyl-carrier protein] methyl ester => Pimeloyl-[acyl-carrier protein]. Reaction R09725. No gene is listed for this step.

## Further reactions
* 8-Amino-7-(carboxyamino)nonanoate => Dethiobiotin. 8-Amino-7-(carboxyamino)nonanoate + ATP <=> Dethiobiotin + ADP + Orthophosphate (R12934, EC 6.3.3.3). Catalysed by dethiobiotin synthetase: bioD.
* Biotin => Biotinyl-5'-AMP. ATP + Biotin <=> Diphosphate + Biotinyl-5'-AMP (R01074, EC 6.3.4.15). Catalysed by BirA family transcriptional regulator, biotin operon repressor / biotin---[acetyl-CoA-carboxylase] ligase: GJR95_20510.
* Biotinyl-5'-AMP => Holo-[carboxylase]. Biotinyl-5'-AMP + Apo-[carboxylase] <=> AMP + Holo-[carboxylase] (R05145, EC 6.3.4.15). Catalysed by BirA family transcriptional regulator, biotin operon repressor / biotin---[acetyl-CoA-carboxylase] ligase: GJR95_20510.

## Modules complete in this genome
* Biotin biosynthesis, pimeloyl-ACP/CoA => biotin (M00123)
